Pentose phosphate pathway - Fusobacterium varium
KEGG pathway fva00030
Organism: Fusobacterium varium (Prokaryotes > Bacteria > Fusobacteriota > Fusobacterium)
The steps and any description are KEGG's general ones. This genome's genes are matched to them by orthology.
Class: Metabolism > Carbohydrate metabolism

[Pentose phosphate pathway (Pentose phosphate cycle) (module M00004, partly present)]
1. beta-D-Glucose 6-phosphate => D-Glucono-1,5-lactone 6-phosphate. Reaction R02736 or R10907. No gene is listed for this step.
2. D-Glucono-1,5-lactone 6-phosphate => 6-Phospho-D-gluconate. Reaction R02035. No gene is listed for this step.
3. 6-Phospho-D-gluconate => D-Ribulose 5-phosphate. Reaction R01528 or R10221. No gene is listed for this step.
4. D-Ribulose 5-phosphate <=> D-Xylulose 5-phosphate (R01529, EC 5.1.3.1). Catalysed by ribulose-phosphate 3-epimerase: rpe (FV113G1_12460).
5. From the product of step 3: D-Ribulose 5-phosphate <=> D-Ribose 5-phosphate. D-Ribose 5-phosphate <=> D-Ribulose 5-phosphate (R01056, EC 5.3.1.6). Catalysed by ribose 5-phosphate isomerase B: rpiB (FV113G1_14860).
6. D-Ribose 5-phosphate + D-Xylulose 5-phosphate <=> Sedoheptulose 7-phosphate + D-Glyceraldehyde 3-phosphate. Sedoheptulose 7-phosphate + D-Glyceraldehyde 3-phosphate <=> D-Ribose 5-phosphate + D-Xylulose 5-phosphate (R01641, EC 2.2.1.1). Catalysed by transketolase: FV113G1_02530, FV113G1_02540.
7. Sedoheptulose 7-phosphate + D-Glyceraldehyde 3-phosphate <=> D-Erythrose 4-phosphate + D-Fructose 6-phosphate. Reaction R08575. No gene is listed for this step.
8. D-Erythrose 4-phosphate + D-Xylulose 5-phosphate <=> D-Fructose 6-phosphate + D-Glyceraldehyde 3-phosphate. D-Fructose 6-phosphate + D-Glyceraldehyde 3-phosphate <=> D-Erythrose 4-phosphate + D-Xylulose 5-phosphate (R01067, EC 2.2.1.1). Catalysed by transketolase: FV113G1_02530, FV113G1_02540.
9. D-Fructose 6-phosphate <=> alpha-D-Glucose 6-phosphate. alpha-D-Glucose 6-phosphate <=> D-Fructose 6-phosphate (R13199, EC 5.3.1.9). Catalysed by glucose-6-phosphate isomerase: pgi (FV113G1_35140).
10. alpha-D-Glucose 6-phosphate <=> beta-D-Glucose 6-phosphate (R02739, EC 5.3.1.9). Catalysed by glucose-6-phosphate isomerase: pgi.

[Formaldehyde assimilation, ribulose monophosphate pathway (module M00345, partly present)]
1. D-Ribulose 5-phosphate + Formaldehyde <=> D-arabino-Hex-3-ulose 6-phosphate. Reaction R05338. No gene is listed for this step.
2. D-arabino-Hex-3-ulose 6-phosphate <=> D-Fructose 6-phosphate. Reaction R05339. No gene is listed for this step.
3. D-Fructose 6-phosphate => D-Fructose 1,6-bisphosphate. ATP + D-Fructose 6-phosphate <=> ADP + D-Fructose 1,6-bisphosphate (R00756, EC 2.7.1.11). Catalysed by 6-phosphofructokinase 1: pfkA (FV113G1_07120).
4. D-Fructose 1,6-bisphosphate <=> D-Glyceraldehyde 3-phosphate. D-Fructose 1,6-bisphosphate <=> Glycerone phosphate + D-Glyceraldehyde 3-phosphate (R01068, EC 4.1.2.13). Catalysed by fructose-bisphosphate aldolase, class II: FV113G1_22930, FV113G1_04340, fba (FV113G1_02330).

[Further reactions]
  2-Dehydro-3-deoxy-6-phospho-D-gluconate <=> D-Glyceraldehyde 3-phosphate + Pyruvate (R05605, EC 4.1.2.14). Catalysed by 2-dehydro-3-deoxyphosphogluconate aldolase / (4S)-4-hydroxy-2-oxoglutarate aldolase: FV113G1_30070, kdgA (FV113G1_10180); 2-dehydro-3-deoxy-phosphogluconate aldolase: FV113G1_29230.
  D-Ribose 5-phosphate <=> 5-Phospho-alpha-D-ribose 1-diphosphate. ATP + D-Ribose 5-phosphate <=> AMP + 5-Phospho-alpha-D-ribose 1-diphosphate (R01049, EC 2.7.6.1). Catalysed by ribose-phosphate pyrophosphokinase: prs (FV113G1_29600).
  2-Dehydro-3-deoxy-D-gluconate => 2-Dehydro-3-deoxy-6-phospho-D-gluconate. ATP + 2-Dehydro-3-deoxy-D-gluconate <=> ADP + 2-Dehydro-3-deoxy-6-phospho-D-gluconate (R01541, EC 2.7.1.45). Catalysed by 2-dehydro-3-deoxygluconokinase: kdgK (FV113G1_10190).
  D-Fructose 1,6-bisphosphate => D-Fructose 6-phosphate. D-Fructose 1,6-bisphosphate + H2O <=> D-Fructose 6-phosphate + Orthophosphate (R00762, EC 3.1.3.11). Catalysed by fructose-1,6-bisphosphatase II: glpX (FV113G1_10480); fructose-1,6-bisphosphatase III: fbp (FV113G1_27730).
  alpha-D-Glucose 6-phosphate <=> beta-D-Fructose 6-phosphate (R02740, EC 5.3.1.9). Catalysed by glucose-6-phosphate isomerase: pgi.
  D-Ribose <=> D-Ribose 5-phosphate. ATP + D-Ribose <=> ADP + D-Ribose 5-phosphate (R01051, EC 2.7.1.15). Catalysed by ribokinase: rbsK (FV113G1_19610).
  alpha-D-Ribose 1-phosphate <=> D-Ribose 5-phosphate (R01057, EC 5.4.2.2, 5.4.2.7). Catalysed by phosphoglucomutase: FV113G1_24200, FV113G1_10250; phosphopentomutase: deoB (FV113G1_32870).
  2-Deoxy-D-ribose 1-phosphate <=> 2-Deoxy-D-ribose 5-phosphate (R02749, EC 5.4.2.7). Catalysed by phosphopentomutase: deoB.
  2-Deoxy-D-ribose 5-phosphate <=> D-Glyceraldehyde 3-phosphate. 2-Deoxy-D-ribose 5-phosphate <=> D-Glyceraldehyde 3-phosphate + Acetaldehyde (R01066, EC 4.1.2.4). Catalysed by deoxyribose-phosphate aldolase: deoC (FV113G1_32860).
  Deoxyribose <=> 2-Deoxy-D-ribose 5-phosphate. 2-Deoxy-D-ribose 5-phosphate + ADP <=> Deoxyribose + ATP (R02750, EC 2.7.1.15). Catalysed by ribokinase: rbsK.
  D-Glucosaminate-6-phosphate => 2-Dehydro-3-deoxy-6-phospho-D-gluconate. D-Glucosaminate-6-phosphate <=> 2-Dehydro-3-deoxy-6-phospho-D-gluconate + Ammonia (R10408, EC 4.3.1.29). Catalysed by D-glucosaminate-6-phosphate ammonia-lyase: FV113G1_29240.

[Modules complete in this genome]
  PRPP biosynthesis, ribose-5P => PRPP (M00005)
